Organism: Piscinibacter XHJ-5, genome GCF_029855045.1 (Betaproteobacteria); 14 of 15 orthologous groups of one pathway present.

- NuoB, NADH:ubiquinone oxidoreductase 20 kD subunit (chain B) or related Fe-S oxidoreductase (COG0377; EC 7.1.1.2): P7V53_RS17075 (WP_280150626.1, 158 aa)
- NuoD, NADH:ubiquinone oxidoreductase 49 kD subunit (chain D) (COG0649; EC 7.1.1.2): P7V53_RS17065 (WP_280150624.1, 417 aa)
- NuoK, NADH:ubiquinone oxidoreductase subunit 11 or 4L (chain K) (COG0713; EC 7.1.1.2): P7V53_RS17030 (WP_280150618.1, 102 aa)
- NuoA, NADH:ubiquinone oxidoreductase subunit 3 (chain A) (COG0838; EC 7.1.1.2): P7V53_RS17080 (WP_280150628.1, 119 aa)
- NuoJ, NADH:ubiquinone oxidoreductase subunit 6 (chain J) (COG0839; EC 7.1.1.2): P7V53_RS17035 (WP_280150619.1, 212 aa)
- NuoC, NADH:ubiquinone oxidoreductase 27 kD subunit (chain C) (COG0852; EC 7.1.1.2): P7V53_RS17070 (WP_280150625.1, 198 aa)
- NuoH, NADH:ubiquinone oxidoreductase subunit 1 (chain H) (COG1005; EC 7.1.1.2): P7V53_RS17045 (WP_280150621.1, 355 aa)
- NuoN, NADH:ubiquinone oxidoreductase subunit 2 (chain N) (COG1007; EC 7.1.1.2): P7V53_RS17015 (WP_280156541.1, 494 aa)
- NuoM, NADH:ubiquinone oxidoreductase subunit 4 (chain M) (COG1008; EC 7.1.1.2): P7V53_RS17020 (WP_280150616.1, 491 aa)
- NuoL, Membrane H+-translocase/NADH:ubiquinone oxidoreductase subunit 5 (chain L)/Multisubunit Na+/H+ antiporter, MnhA subunit (COG1009; EC 7.1.1.2): P7V53_RS17025 (WP_280150617.1, 677 aa)
- NuoG, NADH dehydrogenase/NADH:ubiquinone oxidoreductase 75 kD subunit (chain G) (COG1034; EC 7.1.1.2): P7V53_RS17050 (WP_280150622.1, 768 aa)
- NuoI, Formate hydrogenlyase subunit 6/NADH:ubiquinone oxidoreductase 23 kD subunit (chain I) (COG1143; EC 7.1.1.2): P7V53_RS04870 (WP_280154353.1, 97 aa), P7V53_RS17040 (WP_280150620.1, 163 aa), P7V53_RS18230 (WP_280150923.1, 77 aa), P7V53_RS29820 (WP_280153099.1, 609 aa)
- NuoF, NADH:ubiquinone oxidoreductase, NADH-binding 51 kD subunit (chain F) (COG1894; EC 7.1.1.2): P7V53_RS17055 (WP_280156542.1, 447 aa), P7V53_RS21210 (WP_280151499.1, 566 aa), P7V53_RS25960 (WP_280152377.1, 567 aa)
- NuoE, NADH:ubiquinone oxidoreductase 24 kD subunit (chain E) (COG1905; EC 7.1.1.2): P7V53_RS17060 (WP_280150623.1, 164 aa), P7V53_RS21210 (WP_280151499.1, 566 aa), P7V53_RS25960 (WP_280152377.1, 567 aa)
Not found in this genome: NDUFA12 (COG3761)

Pathway or system: NADH dehydrogenase.
